S-adenosylmethioninamine biosynthesis in Megasphaera vaginalis (ex Srinivasan et al. 2021)

Class: Amine and polyamine biosynthesis. Proteins placed by automatic annotation (unreviewed entries).

Sub-pathway: S-adenosylmethioninamine from S-adenosyl-L-methionine
Step 1 of 1: adenosylmethionine decarboxylase (EC 4.1.1.50). Genes: speD (HMPREF1250_2006, U7UU56)
  S-adenosyl-L-methionine + H(+) = S-adenosyl 3-(methylsulfanyl)propylamine + CO2 [RHEA:15981]
